Pathway: Novobiocin biosynthesis - Caldimicrobium thiodismutans
KEGG pathway cthi00401
Organism: Caldimicrobium thiodismutans (Prokaryotes > Bacteria > Thermodesulfobacteriota > Caldimicrobium)
The steps and any description are KEGG's general ones. This genome's genes are matched to them by orthology.
Class: Metabolism > Biosynthesis of other secondary metabolites

## Reactions
* L-Tyrosine <=> 3-(4-Hydroxyphenyl)pyruvate. L-Tyrosine + 2-Oxoglutarate <=> 3-(4-Hydroxyphenyl)pyruvate + L-Glutamate (R00734, EC 2.6.1.1, 2.6.1.9). Catalysed by aspartate aminotransferase: THC_1748; histidinol-phosphate aminotransferase: THC_0165; aspartate aminotransferase: THC_1774.
* Prephenate => 3-(4-Hydroxyphenyl)pyruvate. Prephenate + NAD+ <=> 3-(4-Hydroxyphenyl)pyruvate + CO2 + NADH + H+ (R01728, EC 1.3.1.12). Catalysed by prephenate dehydrogenase: THC_0331.
